Enzyme: Ripk4
Organism: Rattus norvegicus (translated from human by orthology)
Modification: phosphorylation

Substrates and sites (the sources may list a subunit or partner of the modifying enzyme):
Irf6: Ser424 [PhosphoSite, REACH; PMID 29706531]